Organism: Arabidopsis lyrata
Source: AlyrataCyc enzyme list, placed on PMN pathways by enzyme name (computationally predicted pathway/genome database)

Steps:
1. UDP-α-D-galactose + myo-inositol => H+ + galactinol + UDP (EC 2.4.1.123)
   no enzyme is linked to this step in the database
2. galactinol + sucrose => myo-inositol + raffinose (EC 2.4.1.82)
   enzyme: raffinose synthase, encoded by AL7G49480, AL6G51320, AL1G63800, AL5G39100, AL6G31800
3. galactinol + raffinose => myo-inositol + stachyose (EC 2.4.1.67)
   no enzyme is linked to this step in the database

Genes (5): AL7G49480, AL6G51320, AL1G63800, AL5G39100, AL6G31800

This is the pathway stachyose biosynthesis

Identifier: PWY-5337
Synonyms: raffinose biosynthesis
Pathway class: Oligosaccharide Biosynthesis
Evidence in the reference record: experimental
References: PMID 10334866, 11115877, 11846875, 15474032

Summary (from the reference record of this pathway):
General Information: Stachyose and raffinose are two members of the so-called 'raffinose series' of sucrosyl oligosaccharides (also known as raffinose family oligosaccharides, RFOs). Sucrosyl oligosaccharides represent a large portion of primary oligosaccharides in plants (defined as oligosaccharides synthesized by the action of a glycosyl transferase that mediates the transfer of a glycopyranosyl residue to either the glucopyranosyl or fructofuranosyl moiety of sucrose. They are differentiated from secondary oligosaccharides which are generated by the hydrolysis of higher oligosaccharides, polysaccharides or heterosides. For review, see ). Members of the raffinose series occur at least in traces in each plant family; it is one of the most widespread sucrosyl oligosaccharide series in flowering plants and might even be ubiquitous (see for review). This series comprises raffinose, stachyose, verbascose,ajugose (see also ajugose biosynthesis I (galactinol-dependent)) as well as several other compounds with a higher degree of polymerization (DP; the highest is a nonasaccharide; none of these higher-DP oligosaccharides in the series have not yet been named). The sugars of this series consist of α1,6-linked chains of D-galactose attached to the 6-glucosyl position of sucrose. They are synthesized in leaves, roots and tubers. Raffinose is usually found in all parts of the plants including seeds, unless another sucrosyl oligosaccharide series prevails. Stachyose is often the main oligosaccharide in storage organs although variations occur between species. Functionally, these soluble carbohydrates are used for carbon transport and storage by the plant, although they have also been reported as possibly acting as protective agents during maturation of drying seeds and during cold stress [PMID 12223781, 11115899]. Sugars of this series have long been considered as undesirable non-digestible factors that promote flatulence. Recently, however, it has been suggested that they might have beneficial effects on the gut microflora. Moreover, they have been suggested for non-food applications (organ preservation) [PMID 11308150]. Enzymes of the pathway: The first step of the biosynthesis starts with the formation of the unusual galactosyl donor galactinol. The enzyme allowing the formation of this compound is galactinol synthase, which catalyzes the transfer of a galactosyl residue from UDP-galactose onto myo-inositol [UDP-galactose:myo-inositol (1-α-D) galactosyltransferase]. Several enzymes with this activity have been characterized and purified. The only known function of galactinol is in the biosynthesis of RFOs; it has therefore been postulated that galactinol synthase might be the committed and regulatory step for the synthesis of these compounds. The following step consists in the transfer of galactosyl units from galactinol to sucrose to form raffinose, the first RFO of the series. The enzyme catalyzing this reaction is known as raffinose synthase (galactinol:sucrose 6-galactosyltransferase). Stachyose is formed by the additional incorporation of a galactosyl unit to raffinose by a stachyose synthase (galactinol:raffinose 6-galactosyltransferase).
